# recurrent hypersomnia

Organism: Mus musculus
Source: Rat Genome Database disease ontology annotations
Evidence codes: ISO sequence orthology

A sleep disorder that involves recurring bouts of excessive amounts of sleepiness.

Genes annotated directly (6):
- Arvcf (armadillo repeat gene deleted in velocardiofacial syndrome): ISO from ClinVar PMID:25741868
- Camta1 (calmodulin binding transcription activator 1): ISO from ClinVar PMID:25741868
- Chkb (choline kinase beta): susceptibility, ISO PMID:19404393
- Nexmif (neurite extension and migration factor): ISO from ClinVar PMID:25741868
- Pura (purine rich element binding protein A): ISO from ClinVar PMID:25741868
- Vps13d (vacuolar protein sorting 13D): ISO from ClinVar PMID:25741868

Further genes annotated to more specific terms (28):
- Atxn3 (ataxin 3)
- Cd40lg (CD40 ligand)
- Chrna3 (cholinergic receptor, nicotinic, alpha polypeptide 3)
- Cpt1b (carnitine palmitoyltransferase 1b, muscle)
- Ctsa (cathepsin A)
- Dnmt1 (DNA methyltransferase 1)
- Eif3g (eukaryotic translation initiation factor 3, subunit G)
- Gls (glutaminase)
- H2-Aa (histocompatibility 2, class II antigen A, alpha)
- H2-Ab1 (histocompatibility 2, class II antigen A, beta 1)
- H2-Eb1 (histocompatibility 2, class II antigen E beta)
- Hcrt (hypocretin)
- Hcrtr2 (hypocretin (orexin) receptor 2)
- Map4 (microtubule-associated protein 4)
- Mog (myelin oligodendrocyte glycoprotein)
- Naa10 (N(alpha)-acetyltransferase 10, NatA catalytic subunit)
- Npc1 (NPC intracellular cholesterol transporter 1)
- Nubpl (nucleotide binding protein-like)
- Penk (preproenkephalin)
- Plxnd1 (plexin D1)
- Rps6ka3 (ribosomal protein S6 kinase A3)
- Rtn4ip1 (reticulon 4 interacting protein 1)
- Slc25a42 (solute carrier family 25, member 42)
- Smc1a (structural maintenance of chromosomes 1A)
- Socs2 (suppressor of cytokine signaling 2)
- Tac1 (tachykinin 1)
- Tra2b (transformer 2 beta)
- Trh (thyrotropin releasing hormone)

Identifier: DOID:8619
Synonyms: disorders of excessive somnolence; DOES (Disorders of Excessive Somnolence); Excessive Somnolence Disorder; excessive somnolence disorders; Hypersomnia; Hypersomnias
Parent terms: is a Intrinsic Sleep Disorders
Child terms with annotated genes: Kleine-Levin syndrome (3); narcolepsy (21); Hyper-Beta-Alaninemia (5); Idiopathic Hypersomnolence (2)
